Organism: Bifidobacterium margollesii. Proteins placed by automatic annotation (unreviewed entries).

Sub-pathway: IMP from 5-formamido-1-(5-phospho-D-ribosyl)imidazole-4-carboxamide
Step 1 of 1: IMP cyclohydrolase (EC 3.5.4.10); phosphoribosylaminoimidazolecarboxamide formyltransferase (EC 2.1.2.3). Genes: purH (Uis1B_1231, A0A2N5J9V3)
  IMP + H2O = 5-formamido-1-(5-phospho-D-ribosyl)imidazole-4-carboxamide [RHEA:18445]
  (6R)-10-formyltetrahydrofolate + 5-amino-1-(5-phospho-beta-D-ribosyl)imidazole-4-carboxamide = 5-formamido-1-(5-phospho-D-ribosyl)imidazole-4-carboxamide + (6S)-5,6,7,8-tetrahydrofolate [RHEA:22192]

Sub-pathway: N(1)-(5-phospho-D-ribosyl)glycinamide from 5-phospho-alpha-D-ribose 1-diphosphate
Step 1 of 2: amidophosphoribosyltransferase (EC 2.4.2.14). Genes: purF (Uis1B_2053, A0A2N5J7E9)
  5-phospho-beta-D-ribosylamine + L-glutamate + diphosphate = 5-phospho-alpha-D-ribose 1-diphosphate + L-glutamine + H2O [RHEA:14905]
Step 2 of 2: phosphoribosylamine--glycine ligase (EC 6.3.4.13). Genes: purD (Uis1B_2051, A0A2N5J7E4)
  5-phospho-beta-D-ribosylamine + glycine + ATP = N(1)-(5-phospho-beta-D-ribosyl)glycinamide + ADP + phosphate + H(+) [RHEA:17453]

Sub-pathway: N(2)-formyl-N(1)-(5-phospho-D-ribosyl)glycinamide from N(1)-(5-phospho-D-ribosyl)glycinamide (formate route)
Step 1 of 1: phosphoribosylglycinamide formyltransferase 2 (EC 6.3.1.21). Genes: purT (Uis1B_1888, A0A2N5J7W0)
  N(1)-(5-phospho-beta-D-ribosyl)glycinamide + formate + ATP = N(2)-formyl-N(1)-(5-phospho-beta-D-ribosyl)glycinamide + ADP + phosphate + H(+) [RHEA:24829]

Sub-pathway: 5-amino-1-(5-phospho-D-ribosyl)imidazole from N(2)-formyl-N(1)-(5-phospho-D-ribosyl)glycinamide
Step 2 of 2: phosphoribosylformylglycinamidine cyclo-ligase (EC 6.3.3.1). Genes: purM (Uis1B_2052, A0A2N5J7D6)
  2-formamido-N(1)-(5-O-phospho-beta-D-ribosyl)acetamidine + ATP = 5-amino-1-(5-phospho-beta-D-ribosyl)imidazole + ADP + phosphate + H(+) [RHEA:23032]

Sub-pathway: 5-amino-1-(5-phospho-D-ribosyl)imidazole-4-carboxylate from 5-amino-1-(5-phospho-D-ribosyl)imidazole (N5-CAIR route)
Step 1 of 2: 5-(carboxyamino)imidazole ribonucleotide synthase (EC 6.3.4.18). Genes: purK (Uis1B_1879, A0A2N5J7W8)
  5-amino-1-(5-phospho-beta-D-ribosyl)imidazole + hydrogencarbonate + ATP = 5-carboxyamino-1-(5-phospho-D-ribosyl)imidazole + ADP + phosphate + 2 H(+) [RHEA:19317]
Step 2 of 2: 5-(carboxyamino)imidazole ribonucleotide mutase (EC 5.4.99.18). Genes: purE (Uis1B_1878, A0A2N5J7V0)
  5-carboxyamino-1-(5-phospho-D-ribosyl)imidazole + H(+) = 5-amino-1-(5-phospho-D-ribosyl)imidazole-4-carboxylate [RHEA:13193]

Sub-pathway: 5-amino-1-(5-phospho-D-ribosyl)imidazole-4-carboxamide from 5-amino-1-(5-phospho-D-ribosyl)imidazole-4-carboxylate
Step 1 of 2: phosphoribosylaminoimidazolesuccinocarboxamide synthase (EC 6.3.2.6). Genes: purC (Uis1B_1887, A0A2N5J7X4)
  5-amino-1-(5-phospho-D-ribosyl)imidazole-4-carboxylate + L-aspartate + ATP = (2S)-2-[5-amino-1-(5-phospho-beta-D-ribosyl)imidazole-4-carboxamido]succinate + ADP + phosphate + 2 H(+) [RHEA:22628]
Step 2 of 2: adenylosuccinate lyase (EC 4.3.2.2). Genes: Uis1B_2016 (A0A2N5J7E6)
  N(6)-(1,2-dicarboxyethyl)-AMP = fumarate + AMP [RHEA:16853]
  (2S)-2-[5-amino-1-(5-phospho-beta-D-ribosyl)imidazole-4-carboxamido]succinate = 5-amino-1-(5-phospho-beta-D-ribosyl)imidazole-4-carboxamide + fumarate [RHEA:23920]

Pathway: IMP biosynthesis via de novo pathway (purine metabolism) in Bifidobacterium margollesii.
